MapMan bin: RNA biosynthesis > RNA polymerase II-dependent transcription > transcription co-activation > SAGA complex > DUB histone deubiquitinating module > component SUS1/ENY2
Species: Zea mays
Database: MapMan bin assignment (MapMan store resource 537)
Identifier: 15.3.4.3.2.3
Parent bin: RNA biosynthesis > RNA polymerase II-dependent transcription > transcription co-activation > SAGA complex > DUB histone deubiquitinating module

Genes assigned to this bin (3):
- LOC100282361 (uncharacterized LOC100282361)
- LOC100193962 (uncharacterized LOC100193962)
- Zm00001d042228
